Organism: Oryza nivara

Inferred computationally, by protein orthology, from the curated rice pathway; names of forms and residue numbers follow that pathway's proteins.

Steps, following the curated links (steps without a link are placed after those that make their inputs):

Step 1. dihydroneopterin aldolase
Reaction: dihydroneopterin => glycolaldehyde + 6-hydroxymethyl-dihydropterin
Compartment: cytosol
Catalyst: dihydroneopterin aldolase, dihydroneopterin aldolase activity (EC 4.1.2.25)
Where:
  dihydroneopterin = 7,8-dihydroneopterin
  dihydroneopterin aldolase = any of ONIVA08G26330, ONIVA10G01970
Leads to: step 2

Step 2. 2-amino-4-hydroxy-6-hydroxymethyldihydropteridine pyrophosphokinase
Reaction: 6-hydroxymethyl-dihydropterin + ATP => 2-amino-4-hydroxy-6-hydroxymethyl-7,8-dihydropteridine diphosphate + AMP
Compartment: cytosol
Catalyst: ONIVA07G21800, 2-amino-4-hydroxy-6-hydroxymethyldihydropteridine diphosphokinase activity (EC 2.7.6.3)
Where:
  2-amino-4-hydroxy-6-hydroxymethyl-7,8-dihydropteridine diphosphate = (2-amino-4-hydroxy-7,8-dihydropteridin-6-yl)methyl trihydrogen diphosphate
Leads to: step 3

Step 3. Dihydropteroate synthase
Reaction: ABENZ + 2-amino-4-hydroxy-6-hydroxymethyl-7,8-dihydropteridine diphosphate => 7,8-dihydropteroate + PPi
Compartment: cytosol
Catalyst: ONIVA07G21800, dihydropteroate synthase activity (EC 2.5.1.15)
Where:
  ABENZ = 4-aminobenzoic acid
  7,8-dihydropteroate = 7,8-dihydropteroic acid

Step 4. dihydrofolate reductase
Reaction: DHF + NADPH + H+ => NADP+ + THF
Compartment: cytosol
Catalyst: dihydrofolate reductase, dihydrofolate reductase activity (EC 1.5.1.3)
Where:
  DHF = dihydrofolate(2-)
  THF = (6S)-5,6,7,8-tetrahydrofolate(2-)
  dihydrofolate reductase = any of ONIVA12G10570, ONIVA11G04960
Leads to: step 6, step 5
Leads on, in another pathway, to: Glycine hydroxymethyltransferase; Glycine hydroxymethyltransferase II

Step 5. tetrahydrofolate synthase
Reaction: ATP + L-Glu + THF => ADP + Pi + THF-L-glutamate
Compartment: cytosol
Catalyst: tetrahydrofolate synthase, tetrahydrofolylpolyglutamate synthase activity (EC 6.3.2.17)
Where:
  L-Glu = L-glutamate(1-)
  THF-L-glutamate = 5,6,7,8-tetrahydrofolyl-L-glutamic acid
  tetrahydrofolate synthase = any of ONIVA10G16880, ONIVA11G21280, ONIVA10G20050

Step 6. folylpolyglutamate synthetase
Reaction: ATP + a tetrahydrofolate polyglutamate + L-Glu => ADP + Pi + a tetrahydrofolate polyglutamate
Compartment: cytosol
Catalyst: tetrahydrofolate synthase, tetrahydrofolylpolyglutamate synthase activity (EC 6.3.2.17)
Follows, from another pathway: Glycine hydroxymethyltransferase

Step 7. an N10-formyl-tetrahydrofolate+ADP+phosphate->a tetrahydrofolate polyglutamate+ATP+formate
Reaction: an N10-formyl-tetrahydrofolate + ADP + Pi => a tetrahydrofolate polyglutamate + ATP + HCOOH
Compartment: cytosol
Catalyst: ONIVA09G13290
Where:
  HCOOH = formate

Genes (9): ONIVA07G21800, ONIVA08G26330, ONIVA09G13290, ONIVA10G01970, ONIVA10G16880, ONIVA10G20050, ONIVA11G04960, ONIVA11G21280, ONIVA12G10570

Name of the pathway: Tetrahydrofolate biosynthesis II
Plant Reactome R-ONI-1119523; GO: tetrahydrofolate biosynthetic process (GO:0046654)

Part of: Cofactor biosyntheses